RNA polymerase - Neisseria weaveri
KEGG pathway nwe03020
Organism: Neisseria weaveri (Prokaryotes > Bacteria > Betaproteobacteria > Neisseria)
The steps and any description are KEGG's general ones. This genome's genes are matched to them by orthology.
Class: Genetic Information Processing > Transcription

## Genes
* rpoB (SAMEA3174300_1920): DNA-directed RNA polymerase subunit beta [K03043; EC 2.7.7.6]
* rpoC (SAMEA3174300_1921): DNA-directed RNA polymerase subunit beta' [K03046; EC 2.7.7.6]
* rpoA (SAMEA3174300_1952): DNA-directed RNA polymerase subunit alpha [K03040; EC 2.7.7.6]
* rpoZ (SAMEA3174300_0252): DNA-directed RNA polymerase subunit omega [K03060; EC 2.7.7.6]
